Glycerophospholipid metabolism in Actinomyces naeslundii ERR2221356 (part 1 of 2)
Subsystem of AGORA2 Actinomyces naeslundii ERR2221356, a genome-scale metabolic model of Actinomyces naeslundii ERR2221356, version 2.01. It holds 118 reactions and 21 genes.

- 1-hexadecanoyl-sn-glycerol 3-phosphate + Palmitoyl-CoA (n-C16:0CoA) -> CoA + 1,2-dihexadecanoyl-sn-glycerol 3-phosphate in the cytosol. palmitoyl-1-acylglycerol-3-phosphate O-acyltransferase (EC 2.3.1.51), encoded by ERR2221356.contigs.RAST.CDS.673 or ERR2221356.contigs.RAST.CDS.2487 or ERR2221356.contigs.RAST.CDS.2643.
- CTP + H+ + 1,2-dihexadecanoyl-sn-glycerol 3-phosphate -> CDP-1,2-dihexadecanoylglycerol + Diphosphate in the cytosol. CDP-diacylglycerol synthetase (n-C16:0) (EC 2.7.7.41), encoded by ERR2221356.contigs.RAST.CDS.674 or ERR2221356.contigs.RAST.CDS.581.
- CDP-1,2-dihexadecanoylglycerol + Glycerol 3-phosphate -> CMP + H+ + Phosphatidylglycerophosphate (dihexadecanoyl, n-C16:0) in the cytosol. Phosphatidylglycerol synthase (n-C16:0) (EC 2.7.8.5), encoded by ERR2221356.contigs.RAST.CDS.2684 or ERR2221356.contigs.RAST.CDS.675 or ERR2221356.contigs.RAST.CDS.414.
- 1-anteisopentadecanoyl-sn-glycerol 3-phosphate (12-methyl-tetradecanoyl, anteiso-C15) + fa4coa,Anteiso-C15:0 CoA Anteisopentadecanoyl-CoA -> CoA + H+ + 1,2-dianteisopentadecanoyl-sn-glycerol 3-phosphate (12-methyl-tetradecanoyl, anteiso-C15) in the cytosol. anteisopentadecanoyl-1-acylglycerol-3-phosphate O-acyltransferase (EC 2.3.1.51), encoded by ERR2221356.contigs.RAST.CDS.673 or ERR2221356.contigs.RAST.CDS.2487 or ERR2221356.contigs.RAST.CDS.2643.
- CTP + H+ + 1,2-dianteisopentadecanoyl-sn-glycerol 3-phosphate (12-methyl-tetradecanoyl, anteiso-C15) -> CDP-1,2-dianteisopentadecanoylglycerol (12-methyl-tetradecanoyl, anteiso-C15) + Diphosphate in the cytosol. anteisopentadecanoyl-phosphatidate cytidylyltransferase (EC 2.7.7.41), encoded by ERR2221356.contigs.RAST.CDS.581 or ERR2221356.contigs.RAST.CDS.674.
- CDP-1,2-dianteisopentadecanoylglycerol (12-methyl-tetradecanoyl, anteiso-C15) + Glycerol 3-phosphate -> CMP + H+ + Phosphatidylglycerophosphate (12-methyl-tetradecanoyl, anteiso-C15) in the cytosol. anteisopentadecanoyl-CDPdiacylglycerolsn-glycerol-3-phosphate 3-phosphatidyltransferase (EC 2.7.8.5), encoded by ERR2221356.contigs.RAST.CDS.414 or ERR2221356.contigs.RAST.CDS.675 or ERR2221356.contigs.RAST.CDS.2684.
- 1-isotetradecanoyl-sn-glycerol 3-phosphate (12-methyl-tridecanoyl, iso-C14) + fa1coa,Iso-C14:0 CoA Isotetradecanoyl-CoA -> CoA + H+ + 1,2-diisotetradecanoyl-sn-glycerol 3-phosphate (12-methyl-tridecanoyl, iso-C14) in the cytosol. isotetradecanoyl-1-acylglycerol-3-phosphate O-acyltransferase (EC 2.3.1.51), encoded by ERR2221356.contigs.RAST.CDS.673 or ERR2221356.contigs.RAST.CDS.2487 or ERR2221356.contigs.RAST.CDS.2643.
- CTP + H+ + 1,2-diisotetradecanoyl-sn-glycerol 3-phosphate (12-methyl-tridecanoyl, iso-C14) -> CDP-1,2-diisotetradecanoylglycerol (12-methyl-tridecanoyl, iso-C14) + Diphosphate in the cytosol. isotetradecanoyl-phosphatidate cytidylyltransferase (EC 2.7.7.41), encoded by ERR2221356.contigs.RAST.CDS.581 or ERR2221356.contigs.RAST.CDS.674.
- CDP-1,2-diisotetradecanoylglycerol (12-methyl-tridecanoyl, iso-C14) + Glycerol 3-phosphate -> CMP + H+ + Phosphatidylglycerophosphate (12-methyltridecanoyl, iso-C14) in the cytosol. isotetradecanoyl-CDPdiacylglycerolsn-glycerol-3-phosphate 3-phosphatidyltransferase (EC 2.7.8.5), encoded by ERR2221356.contigs.RAST.CDS.675 or ERR2221356.contigs.RAST.CDS.414 or ERR2221356.contigs.RAST.CDS.2684.
- 1-isopentadecanoyl-sn-glycerol 3-phosphate (13-methyl-tetradecanoyl, iso-C15) + fa3coa,Iso-C15:0 CoA Isopentadecanoyl-CoA -> CoA + H+ + 1,2-diisopentadecanoyl-sn-glycerol 3-phosphate (13-methyl-tetradecanoyl, iso-C15) in the cytosol. isopentadecanoyl-1-acylglycerol-3-phosphate O-acyltransferase (EC 2.3.1.51), encoded by ERR2221356.contigs.RAST.CDS.2487 or ERR2221356.contigs.RAST.CDS.2643 or ERR2221356.contigs.RAST.CDS.673.
- CTP + H+ + 1,2-diisopentadecanoyl-sn-glycerol 3-phosphate (13-methyl-tetradecanoyl, iso-C15) -> CDP-1,2-diisopentadecanoylglycerol (13-methyl-tetradecanoyl, iso-C15) + Diphosphate in the cytosol. isopentadecanoyl-phosphatidate cytidylyltransferase (EC 2.7.7.41), encoded by ERR2221356.contigs.RAST.CDS.674 or ERR2221356.contigs.RAST.CDS.581.
- CDP-1,2-diisopentadecanoylglycerol (13-methyl-tetradecanoyl, iso-C15) + Glycerol 3-phosphate -> CMP + H+ + Phosphatidylglycerophosphate (13-methyltetradecanoyl, iso-C15) in the cytosol. isopentadecanoyl-CDPdiacylglycerolsn-glycerol-3-phosphate 3-phosphatidyltransferase (EC 2.7.8.5), encoded by ERR2221356.contigs.RAST.CDS.2684 or ERR2221356.contigs.RAST.CDS.675 or ERR2221356.contigs.RAST.CDS.414.
- 1-isohexadecanoyl-sn-glycerol 3-phosphate (14-methyl-pentadecanoyl, iso-C16) + fa6coa,Iso-C16:0 CoA Isohexadecanoyl-CoA -> CoA + H+ + 1,2-diisohexadecanoyl-sn-glycerol 3-phosphate (14-methyl-pentadecanoyl, iso-C16) in the cytosol. isohexadecanoyl-1-acylglycerol-3-phosphate O-acyltransferase (EC 2.3.1.51), encoded by ERR2221356.contigs.RAST.CDS.673 or ERR2221356.contigs.RAST.CDS.2487 or ERR2221356.contigs.RAST.CDS.2643.
- CTP + H+ + 1,2-diisohexadecanoyl-sn-glycerol 3-phosphate (14-methyl-pentadecanoyl, iso-C16) -> CDP-1,2-diisohexadecanoylglycerol (14-methyl-pentadecanoyl, iso-C16) + Diphosphate in the cytosol. isohexadecanoyl-phosphatidate cytidylyltransferase (EC 2.7.7.41), encoded by ERR2221356.contigs.RAST.CDS.581 or ERR2221356.contigs.RAST.CDS.674.
- CDP-1,2-diisohexadecanoylglycerol (14-methyl-pentadecanoyl, iso-C16) + Glycerol 3-phosphate -> CMP + H+ + Phosphatidylglycerophosphate (14-methylpentadecanoyl, iso-C16) in the cytosol. isohexadecanoyl-CDPdiacylglycerolsn-glycerol-3-phosphate 3-phosphatidyltransferase (EC 2.7.8.5), encoded by ERR2221356.contigs.RAST.CDS.675 or ERR2221356.contigs.RAST.CDS.414 or ERR2221356.contigs.RAST.CDS.2684.
- 1-tetradecanoyl-sn-glycerol 3-phosphate + Myristoyl-ACP (n-C14:0ACP) -> acyl carrier protein + 1,2-ditetradecanoyl-sn-glycerol 3-phosphate in the cytosol. 1-tetradecanoyl-sn-glycerol 3-phosphate O-acyltransferase (n-C14:0) (EC 2.3.1.51), encoded by ERR2221356.contigs.RAST.CDS.673 or ERR2221356.contigs.RAST.CDS.2487 or ERR2221356.contigs.RAST.CDS.2643.
- 2-methylbutanoyl-CoA(4-) + acyl carrier protein <-> 2-methylbutanoyl-ACP,2-methylbutyryl-ACP + CoA in the cytosol. 2-methylbutanoyl-CoA[acyl-carrier-protein] transferase (EC 2.3.1.180), no gene assigned.
- 14-methyl-hexa-decanoyl-ACP + CoA <-> acyl carrier protein + fa12coa,Anteiso-C17:0 CoA Anteisoheptadecanoyl-CoA in the cytosol. 14-methyl-hexa-decanoyl-ACP[acyl-carrier-protein] transferase (EC 2.3.1.180), no gene assigned.
- 15-methyl-hexa-decanoyl-ACP + CoA <-> acyl carrier protein + fa11coa, Iso-C17:0 CoA Isoheptadecanoyl-CoA in the cytosol. 15-methyl-hexa-decanoyl-ACP[acyl-carrier-protein] transferase (EC 2.3.1.180), no gene assigned.
- acyl carrier protein + Isovaleryl-CoA <-> 3-methylbutanoyl-ACP,isovaleryl-ACP + CoA in the cytosol. 3-methylbutanoyl-CoA[acyl-carrier-protein] transferase (EC 2.3.1.180), no gene assigned.
- CoA + Myristoyl-ACP (n-C14:0ACP) <-> acyl carrier protein + Tetradecanoyl-CoA (n-C14:0CoA) in the cytosol. tetradecanoyl-ACP[acyl-carrier-protein] transferase (EC 2.3.1.180), no gene assigned.
- 1-tetradecanoyl-sn-glycerol 3-phosphate + Tetradecanoyl-CoA (n-C14:0CoA) -> CoA + 1,2-ditetradecanoyl-sn-glycerol 3-phosphate in the cytosol. myristoyl-1-acylglycerol-3-phosphate O-acyltransferase (EC 2.3.1.51), encoded by ERR2221356.contigs.RAST.CDS.673 or ERR2221356.contigs.RAST.CDS.2487 or ERR2221356.contigs.RAST.CDS.2643.
- CTP + H+ + 1,2-ditetradecanoyl-sn-glycerol 3-phosphate -> CDP-1,2-ditetradecanoylglycerol + Diphosphate in the cytosol. CDP-diacylglycerol synthetase (n-C14:0) (EC 2.7.7.41), encoded by ERR2221356.contigs.RAST.CDS.674 or ERR2221356.contigs.RAST.CDS.581.
- CDP-1,2-ditetradecanoylglycerol + Glycerol 3-phosphate -> CMP + H+ + Phosphatidylglycerophosphate (ditetradecanoyl, n-C14:0) in the cytosol. Phosphatidylglycerol synthase (n-C14:0) (EC 2.7.8.5), encoded by ERR2221356.contigs.RAST.CDS.675 or ERR2221356.contigs.RAST.CDS.414 or ERR2221356.contigs.RAST.CDS.2684.
- 1-isoheptadecanoyl-sn-glycerol 3-phosphate (15-methyl-hexadecanoyl, iso-C17) + fa11coa, Iso-C17:0 CoA Isoheptadecanoyl-CoA -> CoA + 1,2-diisoheptadecanoyl-sn-glycerol 3-phosphate (15-methyl-hexadecanoyl, iso-C17) in the cytosol. isoheptadecanoyl-1-acylglycerol-3-phosphate O-acyltransferase (EC 2.3.1.51), encoded by ERR2221356.contigs.RAST.CDS.2643 or ERR2221356.contigs.RAST.CDS.2487 or ERR2221356.contigs.RAST.CDS.673.
- CTP + H+ + 1,2-diisoheptadecanoyl-sn-glycerol 3-phosphate (15-methyl-hexadecanoyl, iso-C17) -> CDP-1,2-diisoheptadecanoylglycerol (15-methyl-hexadecanoyl, iso-C17) + Diphosphate in the cytosol. isoheptadecanoyl-phosphatidate cytidylyltransferase (EC 2.7.7.41), encoded by ERR2221356.contigs.RAST.CDS.674 or ERR2221356.contigs.RAST.CDS.581.
- CDP-1,2-diisoheptadecanoylglycerol (15-methyl-hexadecanoyl, iso-C17) + Glycerol 3-phosphate -> CMP + H+ + Phosphatidylglycerophosphate (15-methyl-hexadecanoyl, iso-C17) in the cytosol. isoheptadecanoyl-CDPdiacylglycerolsn-glycerol-3-phosphate 3-phosphatidyltransferase (EC 2.7.8.5), encoded by ERR2221356.contigs.RAST.CDS.2684 or ERR2221356.contigs.RAST.CDS.414 or ERR2221356.contigs.RAST.CDS.675.
- H2O + Phosphatidylglycerophosphate (15-methyl-hexadecanoyl, iso-C17) -> Phosphatidylglycerol (15-methyl-hexadecanoyl, iso-C17) + phosphate in the cytosol. isoheptadecanoyl-Phosphatidylglycerophosphate phosphohydrolase (EC 3.1.3.27), no gene assigned.
- 2 Phosphatidylglycerol (15-methyl-hexadecanoyl, iso-C17) <-> cardiolipin (15-methyl-hexadecanoyl, iso-C17) + Glycerol in the cytosol. isoheptadecanoyl-cardiolipin synthase (EC 2.7.8.-), encoded by ERR2221356.contigs.RAST.CDS.1502.
- 2 Phosphatidylglycerol (ditetradecanoyl, n-C14:0) <-> cardiolipin (tetratetradecanoyl, n-C14:0) + Glycerol in the cytosol. myristoyl-cardiolipin synthase (EC 2.7.8.-), encoded by ERR2221356.contigs.RAST.CDS.1502.
- 2 Phosphatidylglycerol (dihexadecanoyl, n-C16:0) <-> cardiolipin (tetrahexadecanoyl, n-C16:0) + Glycerol in the cytosol. palmitoyl-cardiolipin synthase (EC 2.7.8.-), encoded by ERR2221356.contigs.RAST.CDS.1502.
- 2 Phosphatidylglycerol (dioctadecanoyl, n-C18:0) <-> cardiolipin (tetraoctadecanoyl, n-C18:0) + Glycerol in the cytosol. stearoyl-cardiolipin synthase (EC 2.7.8.-), encoded by ERR2221356.contigs.RAST.CDS.1502.
- 2 Phosphatidylglycerol (12-methyl-tetradecanoyl, anteiso-C15) <-> cardiolipin (12-methyl-tetradecanoyl, anteiso-C15) + Glycerol in the cytosol. anteisopentadecanoyl-cardiolipin synthase (EC 2.7.8.-), encoded by ERR2221356.contigs.RAST.CDS.1502.
- 2 Phosphatidylglycerol (14-methyl-hexadecanoyl, anteiso-C17) <-> cardiolipin (14-methyl-hexadecanoyl, anteiso-C17) + Glycerol in the cytosol. anteisoheptadecanoyl-cardiolipin synthase (EC 2.7.8.-), encoded by ERR2221356.contigs.RAST.CDS.1502.
- 2 Phosphatidylglycerol (12-methyltridecanoyl, iso-C14) <-> cardiolipin (12-methyl-tridecanoyl, iso-C14) + Glycerol in the cytosol. isotetradecanoyl-cardiolipin synthase (EC 2.7.8.-), encoded by ERR2221356.contigs.RAST.CDS.1502.
- 2 Phosphatidylglycerol (13-methyltetradecanoyl, iso-C15) <-> cardiolipin (13-methyl-tetradecanoyl, iso-C15) + Glycerol in the cytosol. isopentadecanoyl-cardiolipin synthase (EC 2.7.8.-), encoded by ERR2221356.contigs.RAST.CDS.1502.
- 2 Phosphatidylglycerol (14-methylpentadecanoyl, iso-C16) <-> cardiolipin (14-methyl-pentadecanoyl, iso-C16) + Glycerol in the cytosol. isohexadecanoyl-cardiolipin synthase (EC 2.7.8.-), encoded by ERR2221356.contigs.RAST.CDS.1502.
- ATP + Glycerol -> ADP + Glycerol 3-phosphate + H+ in the cytosol. Glycerol Kinase (EC 2.7.1.30), encoded by ERR2221356.contigs.RAST.CDS.1971.
- Dodecanoyl-ACP (n-C12:0ACP) + Glycerol 3-phosphate -> 1-acyl-sn-glycerol 3-phosphate(2-) + acyl carrier protein in the cytosol. glycerol-3-phosphate acyltransferase (C12:0) (EC 2.3.1.15), no gene assigned.
- 1-acyl-sn-glycerol 3-phosphate(2-) + Dodecanoyl-ACP (n-C12:0ACP) -> acyl carrier protein + 1,2-didodecanoyl-sn-glycerol 3-phosphate in the cytosol. 1-tetradecanoyl-sn-glycerol 3-phosphate O-acyltransferase (n-C12:0) (EC 2.3.1.51), encoded by ERR2221356.contigs.RAST.CDS.2643 or ERR2221356.contigs.RAST.CDS.2487 or ERR2221356.contigs.RAST.CDS.673.
- CTP + H+ + 1,2-didodecanoyl-sn-glycerol 3-phosphate -> CDP-1,2-didodecanoylglycerol + Diphosphate in the cytosol. CDP-diacylglycerol synthetase (n-C12:0) (EC 2.7.7.41), encoded by ERR2221356.contigs.RAST.CDS.581 or ERR2221356.contigs.RAST.CDS.674.
- CDP-1,2-didodecanoylglycerol + Glycerol 3-phosphate -> CMP + H+ + Phosphatidylglycerophosphate (didodecanoyl, n-C12:0) in the cytosol. Phosphatidylglycerol synthase (n-C12:0) (EC 2.7.8.5), encoded by ERR2221356.contigs.RAST.CDS.414 or ERR2221356.contigs.RAST.CDS.675 or ERR2221356.contigs.RAST.CDS.2684.
- 1-acyl-sn-glycerol 3-phosphate(2-) + H2O -> laurate + Glycerol 3-phosphate + H+ in the cytosol. Lysophospholipase L1 (2-acylglycerophosphotidate, n-C12:0) (EC 3.1.1.5), encoded by ERR2221356.contigs.RAST.CDS.1686 or ERR2221356.contigs.RAST.CDS.486 or ERR2221356.contigs.RAST.CDS.1889 or ERR2221356.contigs.RAST.CDS.1673 or ERR2221356.contigs.RAST.CDS.1329.
- Glycerol 3-phosphate + Octadecanoyl-ACP (n-C18:0ACP) -> 1-octadecanoyl-sn-glycerol 3-phosphate + acyl carrier protein in the cytosol. glycerol-3-phosphate acyltransferase (C18:0) (EC 2.3.1.15), no gene assigned.
- 1-octadecanoyl-sn-glycerol 3-phosphate + Stearoyl-CoA (n-C18:0CoA) -> CoA + 1,2-dioctadecanoyl-sn-glycerol 3-phosphate in the cytosol. stearoyl-1-acylglycerol-3-phosphate O-acyltransferase (EC 2.3.1.51), encoded by ERR2221356.contigs.RAST.CDS.2487 or ERR2221356.contigs.RAST.CDS.2643 or ERR2221356.contigs.RAST.CDS.673.
- CTP + H+ + 1,2-dioctadecanoyl-sn-glycerol 3-phosphate -> CDP-1,2-dioctadecanoylglycerol + Diphosphate in the cytosol. CDP-diacylglycerol synthetase (n-C18:0) (EC 2.7.7.41), encoded by ERR2221356.contigs.RAST.CDS.674 or ERR2221356.contigs.RAST.CDS.581.
- CDP-1,2-dioctadecanoylglycerol + Glycerol 3-phosphate -> CMP + H+ + Phosphatidylglycerophosphate (dioctadecanoyl, n-C18:0) in the cytosol. Phosphatidylglycerol synthase (n-C18:0) (EC 2.7.8.5), encoded by ERR2221356.contigs.RAST.CDS.2684 or ERR2221356.contigs.RAST.CDS.414 or ERR2221356.contigs.RAST.CDS.675.
- H2O + Phosphatidylglycerophosphate (dioctadecanoyl, n-C18:0) -> Phosphatidylglycerol (dioctadecanoyl, n-C18:0) + phosphate in the cytosol. phosphatidylglycerol phosphate phosphatase (n-C18:0) (EC 3.1.3.27), no gene assigned.
- CDP-1,2-dioctadecanoylglycerol + L-serine -> CMP + H+ + phosphatidylserine (dioctadecanoyl, n-C18:0) in the cytosol. Phosphatidylserine syntase (n-C18:0) (EC 2.7.8.8), no gene assigned.
- H+ + phosphatidylserine (dioctadecanoyl, n-C18:0) -> CO2 + phosphatidylethanolamine (dioctadecanoyl, n-C18:0) in the cytosol. Phosphatidylserine decarboxylase (n-C18:0) (EC 4.1.1.65), no gene assigned.
- 1-octadecanoyl-sn-glycerol 3-phosphate + Octadecanoyl-ACP (n-C18:0ACP) -> acyl carrier protein + 1,2-dioctadecanoyl-sn-glycerol 3-phosphate in the cytosol. 1-octadecanoyl-sn-glycerol 3-phosphate O-acyltransferase (n-C18:0) (EC 2.3.1.51), encoded by ERR2221356.contigs.RAST.CDS.2643 or ERR2221356.contigs.RAST.CDS.2487 or ERR2221356.contigs.RAST.CDS.673.
- 1-octadecanoyl-sn-glycerol 3-phosphate + H2O -> Glycerol 3-phosphate + H+ + octadecanoate (n-C18:0) in the cytosol. Lysophospholipase L1 (2-acylglycerophosphotidate, n-C18:0) (EC 3.1.1.5), encoded by ERR2221356.contigs.RAST.CDS.1686 or ERR2221356.contigs.RAST.CDS.1889 or ERR2221356.contigs.RAST.CDS.486 or ERR2221356.contigs.RAST.CDS.1329 or ERR2221356.contigs.RAST.CDS.1673.
- fa12coa,Anteiso-C17:0 CoA Anteisoheptadecanoyl-CoA + Glycerol 3-phosphate -> 1-anteisoheptadecanoyl-sn-glycerol 3-phosphate (14-methyl-hexadecanoyl, anteiso-C17) + CoA in the cytosol. anteisoheptadecanoyl-glycerol-3-phosphate O-acyltransferase (EC 2.3.1.15), no gene assigned.
- 1-anteisoheptadecanoyl-sn-glycerol 3-phosphate (14-methyl-hexadecanoyl, anteiso-C17) + fa12coa,Anteiso-C17:0 CoA Anteisoheptadecanoyl-CoA -> CoA + 1,2-dianteisoheptadecanoyl-sn-glycerol 3-phosphate (14-methyl-hexadecanoyl, anteiso-C17) in the cytosol. anteisoheptadecanoyl-1-acylglycerol-3-phosphate O-acyltransferase (EC 2.3.1.51), encoded by ERR2221356.contigs.RAST.CDS.673 or ERR2221356.contigs.RAST.CDS.2487 or ERR2221356.contigs.RAST.CDS.2643.
- CTP + H+ + 1,2-dianteisoheptadecanoyl-sn-glycerol 3-phosphate (14-methyl-hexadecanoyl, anteiso-C17) -> CDP-1,2-dianteisoheptadecanoylglycerol (14-methyl-hexadecanoyl, anteiso-C17) + Diphosphate in the cytosol. anteisoheptadecanoyl-phosphatidate cytidylyltransferase (EC 2.7.7.41), encoded by ERR2221356.contigs.RAST.CDS.674 or ERR2221356.contigs.RAST.CDS.581.
- CDP-1,2-dianteisoheptadecanoylglycerol (14-methyl-hexadecanoyl, anteiso-C17) + Glycerol 3-phosphate -> CMP + H+ + Phosphatidylglycerophosphate (14-methyl-hexadecanoyl, anteiso-C17) in the cytosol. anteisoheptadecanoyl-CDPdiacylglycerolsn-glycerol-3-phosphate 3-phosphatidyltransferase (EC 2.7.8.5), encoded by ERR2221356.contigs.RAST.CDS.2684 or ERR2221356.contigs.RAST.CDS.414 or ERR2221356.contigs.RAST.CDS.675.
- H2O + Phosphatidylglycerophosphate (14-methyl-hexadecanoyl, anteiso-C17) -> Phosphatidylglycerol (14-methyl-hexadecanoyl, anteiso-C17) + phosphate in the cytosol. anteisoheptadecanoyl-Phosphatidylglycerophosphate phosphohydrolase (EC 3.1.3.27), no gene assigned.
- CDP-1,2-dianteisoheptadecanoylglycerol (14-methyl-hexadecanoyl, anteiso-C17) + L-serine -> CMP + H+ + Phosphatidylserine (14-methyl-hexadecanoyl, anteiso-C17) in the cytosol. anteisoheptadecanoyl-CDPdiacylglycerol-serine O-phosphatidyltransferase (EC 2.7.8.8), no gene assigned.
- H+ + Phosphatidylserine (14-methyl-hexadecanoyl, anteiso-C17) -> CO2 + Phosphatidylethanolamine (14-methyl-hexadecanoyl, anteiso-C17) in the cytosol. anteisoheptadecanoyl-phosphatidylserine decarboxylase (EC 4.1.1.65), no gene assigned.
- Glycerol 3-phosphate + fa11coa, Iso-C17:0 CoA Isoheptadecanoyl-CoA -> 1-isoheptadecanoyl-sn-glycerol 3-phosphate (15-methyl-hexadecanoyl, iso-C17) + CoA in the cytosol. isoheptadecanoyl-glycerol-3-phosphate O-acyltransferase (EC 2.3.1.15), no gene assigned.
- CTP + Glycerol 3-phosphate + H+ -> CDPglycerol + Diphosphate in the cytosol. glycerol-3-phosphate cytidylyltransferase (EC 2.7.7.39), encoded by ERR2221356.contigs.RAST.CDS.1758 or ERR2221356.contigs.RAST.CDS.117 or ERR2221356.contigs.RAST.CDS.108.
- Glycerol 3-phosphate + NAD+ <-> Dihydroxyacetone phosphate + H+ + NADH in the cytosol. Glycerol-3-Phosphate Dehydrogenase (NAD) (EC 1.1.1.94), encoded by ERR2221356.contigs.RAST.CDS.2642.
- Glycerol 3-phosphate + NADP+ -> Dihydroxyacetone phosphate + H+ + NADPH in the cytosol. glycerol-3-phosphate dehydrogenase (NADP) (EC 1.1.1.94), encoded by ERR2221356.contigs.RAST.CDS.2642.
- CDP-1,2-ditetradec-7-enoylglycerol + Glycerol 3-phosphate -> CMP + H+ + Phosphatidylglycerophosphate (ditetradec-7-enoyl, n-C14:1) in the cytosol. Phosphatidylglycerol synthase (n-C14:1) (EC 2.7.8.5), encoded by ERR2221356.contigs.RAST.CDS.675 or ERR2221356.contigs.RAST.CDS.414 or ERR2221356.contigs.RAST.CDS.2684.
- CDP-1,2-dihexadec-9-enoylglycerol + Glycerol 3-phosphate -> CMP + H+ + Phosphatidylglycerophosphate (dihexadec-9-enoyl, n-C16:1) in the cytosol. Phosphatidylglycerol synthase (n-C16:1) (EC 2.7.8.5), encoded by ERR2221356.contigs.RAST.CDS.675 or ERR2221356.contigs.RAST.CDS.414 or ERR2221356.contigs.RAST.CDS.2684.
- CDP-1,2-dioctadec-11-enoylglycerol + Glycerol 3-phosphate -> CMP + H+ + Phosphatidylglycerophosphate (dioctadec-11-enoyl, n-C18:1) in the cytosol. Phosphatidylglycerol synthase (n-C18:1) (EC 2.7.8.5), encoded by ERR2221356.contigs.RAST.CDS.675 or ERR2221356.contigs.RAST.CDS.414 or ERR2221356.contigs.RAST.CDS.2684.